Organism: Sphingomonas piscis. Proteins placed by automatic annotation (unreviewed entries).

Sub-pathway: UDP-N-acetyl-alpha-D-glucosamine from N-acetyl-alpha-D-glucosamine 1-phosphate
Step 1 of 1: UDP-N-acetylglucosamine diphosphorylase (EC 2.7.7.23); glucosamine-1-phosphate N-acetyltransferase (EC 2.3.1.157). Genes: glmU (G7077_11885, A0A6G7YRZ7)
  N-acetyl-alpha-D-glucosamine 1-phosphate + UTP + H(+) = UDP-N-acetyl-alpha-D-glucosamine + diphosphate [RHEA:13509]
  alpha-D-glucosamine 1-phosphate + acetyl-CoA = N-acetyl-alpha-D-glucosamine 1-phosphate + CoA + H(+) [RHEA:13725]

Pathway: UDP-N-acetyl-alpha-D-glucosamine biosynthesis (nucleotide-sugar biosynthesis) in Sphingomonas piscis.
